Cell wall organisation > pectin > rhamnogalacturonan I > modification and degradation > beta-L-arabinopyranosidase (APSE)
Physcomitrium patens, MapMan bin assignment (MapMan store resource 542)

Identifier: 21.3.2.2.5
Parent bin: Cell wall organisation > pectin > rhamnogalacturonan I > modification and degradation

Genes assigned to this bin (1):
- pp3c11_18080v3.1
